A KEGG organism pathway
Organism: Halopseudomonas pelagia (Prokaryotes > Bacteria > other Gammaproteobacteria > Halopseudomonas)
Projected from a reference pathway through KEGG orthologs, so not all of it need apply to this organism.

[Reaction sequence 1]
1. 3-Phospho-D-glycerate => 3-Phosphonooxypyruvate. 3-Phospho-D-glycerate + NAD+ <=> 3-Phosphonooxypyruvate + NADH + H+ (R01513, EC 1.1.1.95). Catalysed by D-3-phosphoglycerate dehydrogenase / 2-oxoglutarate reductase: EAO82_19240.
2. 3-Phosphonooxypyruvate => O-Phospho-L-serine. O-Phospho-L-serine + 2-Oxoglutarate <=> 3-Phosphonooxypyruvate + L-Glutamate (R04173, EC 2.6.1.52). Catalysed by phosphoserine aminotransferase: serC (EAO82_08525).
3. O-Phospho-L-serine => L-Serine. O-Phospho-L-serine + H2O <=> L-Serine + Orthophosphate (R00582, EC 3.1.3.3). Catalysed by phosphoserine phosphatase: serB (EAO82_17545); phosphoserine / homoserine phosphotransferase: thrH (EAO82_14700).

[Reaction sequence 2 (genes listed for only part of it)]
1. D-Ribulose 5-phosphate + Formaldehyde => D-arabino-Hex-3-ulose 6-phosphate. Reaction R05338. No gene is listed for this step.
2. D-arabino-Hex-3-ulose 6-phosphate => D-Fructose 6-phosphate. Reaction R05339. No gene is listed for this step.
3. D-Fructose 6-phosphate => D-Fructose 1,6-bisphosphate. ATP + D-Fructose 6-phosphate <=> ADP + D-Fructose 1,6-bisphosphate (R00756, EC 2.7.1.11). Catalysed by ATP-dependent phosphofructokinase / diphosphate-dependent phosphofructokinase: EAO82_17275.
4. D-Fructose 1,6-bisphosphate <=> D-Glyceraldehyde 3-phosphate. D-Fructose 1,6-bisphosphate <=> Glycerone phosphate + D-Glyceraldehyde 3-phosphate (R01068, EC 4.1.2.13). Catalysed by fructose-bisphosphate aldolase, class II: fba (EAO82_19420).

[Further reactions]
* Glycine => L-Serine. 5,10-Methylenetetrahydrofolate + Glycine + H2O <=> Tetrahydrofolate + L-Serine (R00945, EC 2.1.2.1). Catalysed by glycine hydroxymethyltransferase: EAO82_17785.
* Hydroxypyruvate => D-Glycerate. D-Glycerate + NAD+ <=> Hydroxypyruvate + NADH + H+ (R01388, EC 1.1.1.29). Catalysed by glycerate dehydrogenase: EAO82_05205.
* 2-Phospho-D-glycerate <=> Phosphoenolpyruvate. 2-Phospho-D-glycerate <=> Phosphoenolpyruvate + H2O (R00658, EC 4.2.1.11). Catalysed by enolase 1/2/3: EAO82_06610.
* Phosphoenolpyruvate => Oxaloacetate. Orthophosphate + Oxaloacetate <=> H2O + Phosphoenolpyruvate + CO2 (R00345, EC 4.1.1.31). Catalysed by phosphoenolpyruvate carboxylase: EAO82_06400.
* Acetate <=> Acetyl phosphate. ATP + Acetate <=> ADP + Acetyl phosphate (R00315, EC 2.7.2.1). Catalysed by acetate kinase: EAO82_18605.
* Acetyl phosphate <=> Acetyl-CoA. Acetyl-CoA + Orthophosphate <=> CoA + Acetyl phosphate (R00230, EC 2.3.1.8). Catalysed by phosphate acetyltransferase: EAO82_18610.
* Acetate <=> Acetyl-CoA. ATP + Acetate + CoA <=> AMP + Diphosphate + Acetyl-CoA (R00235, EC 6.2.1.1). Catalysed by acetyl-CoA synthetase: acs (EAO82_04835).
* L-Serine => 5,10-Methylenetetrahydromethanopterin. L-Serine + 5,6,7,8-Tetrahydromethanopterin <=> 5,10-Methylenetetrahydromethanopterin + Glycine + H2O (R09099, EC 2.1.2.1). Catalysed by glycine hydroxymethyltransferase: EAO82_17785.
* 2-Phospho-D-glycerate <=> 3-Phospho-D-glycerate (R01518, EC 5.4.2.12). Catalysed by 2,3-bisphosphoglycerate-independent phosphoglycerate mutase: EAO82_20650.
* Pyruvate => Phosphoenolpyruvate. ATP + Pyruvate + H2O <=> AMP + Phosphoenolpyruvate + Orthophosphate (R00199, EC 2.7.9.2). Catalysed by pyruvate, water dikinase: EAO82_13035.
* S-(Hydroxymethyl)glutathione => S-Formylglutathione. S-(Hydroxymethyl)glutathione + NAD+ <=> S-Formylglutathione + NADH + H+ (R06983, EC 1.1.1.284). Catalysed by S-(hydroxymethyl)glutathione dehydrogenase / alcohol dehydrogenase: EAO82_16525, EAO82_04310.
* S-Formylglutathione => Formate. S-Formylglutathione + H2O <=> Formate + Glutathione (R00527, EC 3.1.2.12). Catalysed by S-formylglutathione hydrolase: fghA (EAO82_16520).
* Trimethylamine => Trimethylamine N-oxide. Trimethylamine + NADPH + H+ + Oxygen <=> Trimethylamine N-oxide + NADP+ + H2O (R05623, EC 1.14.13.148). Catalysed by trimethylamine monooxygenase: EAO82_09950.

This pathway is Methane metabolism - Halopseudomonas pelagia.
KEGG pathway hpeg00680
Class: Metabolism > Energy metabolism

[Modules complete in this genome]
* Serine biosynthesis, glycerate-3P => serine (M00020)
